Vesicle trafficking > post-Golgi trafficking > target membrane fusion > membrane fusion complexes > R-type SNARE longin components > VAMP7-group component
Ceratophyllum demersum, MapMan bin assignment (PLAZA 5.0)

Identifier: 22.3.5.1.5.1
Parent bin: Vesicle trafficking > post-Golgi trafficking > target membrane fusion > membrane fusion complexes > R-type SNARE longin components

Genes assigned to this bin (9):
- CDE11G1105
- CDE02G0302
- CDE07G0876
- CDE02G2870
- CDE02G1087
- CDE02G2171
- CDE05G2115
- CDE08G1074
- CDE01G0239
